Chlorocyclohexane and chlorobenzene degradation in Chlamydomonas reinhardtii
Subsystem of Path2Models BMID000000140487, a genome-scale metabolic model of Chlamydomonas reinhardtii. It holds 2 reactions and 2 genes.
The model assigns no subsystems; reactions are grouped by the KEGG pathway of their KEGG reaction, so a group may be only a fragment of its pathway. Arrows are two-way because the pipeline did not curate directions.

reaction | equation | compartment | EC | gene rule | PMID
MNXR60296_i: 4-carboxymethylenebut-2-en-4-olide lactonohydrolase | H2O + 2,5-dichloro-trans-dienelactone ⇌ H(+) + 2,5-dichloro-4-oxohex-2-enedioate(2-) | intracellular | 3.1.1.45 | CHLRE_06g294000v5 [CHLREDRAFT_122702] or CHLRE_06g258600v5 [CHLREDRAFT_142342] | -
MNXR16163_i: R05511 | H2O + cis-2-chloro-4-carboxylatomethylenebut-2-en-1,4-olide ⇌ H(+) + 2-chloromaleylacetate | intracellular | 3.1.1.45 | CHLRE_06g294000v5 [CHLREDRAFT_122702] or CHLRE_06g258600v5 [CHLREDRAFT_142342] | -